Organism: Secale cereale
Source: MapMan bin assignment (PLAZA 5.0)

Genes assigned to this bin (1):
- GWHGASIY041626

MapMan bin: Protein homeostasis > proteolysis > serine-type peptidase activities > chloroplast Clp-type protease complex > adaptor component ClpS
Identifier: 19.4.2.9.6
Parent bin: Protein homeostasis > proteolysis > serine-type peptidase activities > chloroplast Clp-type protease complex
